# Nutrient uptake > phosphorus assimilation > phosphate signalling

Organism: Oryza sativa Kitaake
Source: MapMan bin assignment (PLAZA 5.0)

Nutrient uptake > phosphorus assimilation > phosphate signalling > transcription factor (PHR1) (2):
- OsKitaake03g165400
- OsKitaake07g123100

Nutrient uptake > phosphorus assimilation > phosphate signalling > regulatory protein (SPX) (6):
OsKitaake03g212000, OsKitaake10g083500, OsKitaake03g398900, OsKitaake07g228700, OsKitaake06g206900, OsKitaake02g080000

Identifier: 25.3.1
Parent bin: Nutrient uptake > phosphorus assimilation
Child terms with annotated genes: Nutrient uptake > phosphorus assimilation > phosphate signalling > transcription factor (PHR1) (2); Nutrient uptake > phosphorus assimilation > phosphate signalling > regulatory protein (SPX) (6)
